Malonyl-CoA biosynthesis in Anoxybacteroides amylolyticum

Class: Lipid metabolism. Proteins placed by automatic annotation (unreviewed entries).

Sub-pathway: malonyl-CoA from acetyl-CoA
Step 1 of 1: biotin carboxylase (EC 6.3.4.14). Genes: accC (GFC30_2588, A0A160F617), accC (GFC30_1895, A0A161HYS2)
  N(6)-biotinyl-L-lysyl-[protein] + hydrogencarbonate + ATP = N(6)-carboxybiotinyl-L-lysyl-[protein] + ADP + phosphate + H(+) [RHEA:13501]
Step 1 of 1: acetyl-CoA carboxytransferase (EC 2.1.3.15). Genes: accD (GFC30_3055, A0A160F7R6), accA (GFC30_3054, A0A167TSM6)
  N(6)-carboxybiotinyl-L-lysyl-[protein] + acetyl-CoA = N(6)-biotinyl-L-lysyl-[protein] + malonyl-CoA [RHEA:54728]
